KCTD19: predicted functional interactions
Reactome functional interaction network. Organism: Homo sapiens.

KCTD19 has a predicted functional interaction (classifier score) with KCTD15 (0.93).